Vesicle trafficking > post-Golgi trafficking > vesicle tethering > Golgin-mediated tethering > golgin (GC3/GC4)
Citrus clementina, MapMan bin assignment (PLAZA 5.0)

Identifier: 22.3.4.10.5
Parent bin: Vesicle trafficking > post-Golgi trafficking > vesicle tethering > Golgin-mediated tethering

Genes assigned to this bin (1):
- LOC18045880 (golgin candidate 4)
